# Rps28-ps3
Organism: Rattus norvegicus (translated from human by orthology)
Evidence: text mining, prediction, high-throughput screens or automatic expansion of pathway diagrams; not curated as such by hand
Identifier: A0A0A0MY14

Text-mined or predicted regulation:
Ezh2 induces transcription of Rps28-ps3 [ExTRI; PMID 23932971]
Transcription factors without a cited paper, each regulates transcription of Rps28-ps3: A0A8I5ZMQ8, Ets1, Foxp1, Mitf [PAZAR, DoRothEA confidence D]; A6HJD2, Myc, Taf1 [ENCODE-proximal]; A6JMJ5 [ENCODE-proximal, ReMap, DoRothEA confidence D]